Bacillus sp. NSP2.1
===================

Carbohydrate-active enzymes of this genome, by CAZy family (locus or protein name [GenBank protein]).
Taxonomy ID: 1071072
Lineage: cellular organisms; Bacteria; Bacillati; Bacillota; Bacilli; Caryophanales; Bacillaceae; Bacillus; unclassified Bacillus (in: firmicutes)
Glycoside Hydrolases (GH) in 15 proteins; GlycosylTransferases (GT) in 33 proteins; Carbohydrate Esterases (CE) in 8 proteins; Carbohydrate-Binding Modules (CBM) in 12 proteins

GH3
  M655_005890 [QHZ55225.1]
GH4
  M655_001685 [QHZ54466.1]
GH15
  M655_010555 [QHZ56051.1]
  M655_007485 [QHZ55501.1]
GH18
  M655_022210 [QHZ58134.1]
  M655_014590 [QHZ56775.1]
GH23
  M655_020525 [QHZ57845.1]
  M655_015325 [QHZ56913.1]
GH57+GT4
  M655_010545 [QHZ56049.1]
GH73
  M655_010000 [QHZ55940.1]
GH84
  M655_018565 [QHZ57497.1]
GH126
  M655_002925 [QHZ54694.1]
GH171+CE4
  M655_017150 [QHZ57250.1]
GT2
  M655_017215 [QHZ57262.1]
  M655_015015 [QHZ56854.1]
  M655_013690 [QHZ56618.1]
  M655_022900 (fragment) [QHZ58258.1]
  M655_020850 [QHZ57907.1]
  M655_018830 [QHZ57542.1]
  M655_018880 [QHZ57552.1]
  M655_015880 [QHZ57021.1]
  M655_002935 [QHZ54696.1]
GT4
  M655_015005 [QHZ56852.1]
  M655_015025 [QHZ56856.1]
  M655_015125 (BshA) [QHZ56874.1]
  M655_007815 [QHZ55564.1]
  M655_018840 [QHZ57544.1]
  M655_019250 [QHZ57620.1]
  M655_011090 [QHZ56150.1]
GT26
  M655_002820 [QHZ54679.1]
GT27
  M655_018900 [QHZ57556.1]
GT28
  M655_008535 [QHZ55681.1]
  M655_027060 [QHZ58975.1]
  M655_010330 (MurG) [QHZ56006.1]
  M655_016170 [QHZ57076.1]
GT51
  M655_008190 [QHZ55632.1]
  M655_007580 [QHZ55520.1]
  M655_014635 [QHZ56784.1]
  M655_002390 [QHZ54597.1]
GT119
  M655_016370 (FtsW) [QHZ57111.1]
  M655_010325 (SpovE) [QHZ56005.1]
  M655_018370 (RodA) [QHZ57459.1]
GT121
  M655_019225 [QHZ57615.1]
GTnc
  M655_013685 [QHZ56617.1]
  M655_019245 [QHZ57619.1]
CE4
  M655_005170 [QHZ55097.1]
  M655_011880 [QHZ56297.1]
  M655_011065 (PdaA) [QHZ56146.1]
  M655_026675 (PdaB) [QHZ58901.1]
  M655_005335 [QHZ55126.1]
CE9
  M655_006995 (NagA) [QHZ55413.1]
CE14
  M655_015130 (Bshb1) [QHZ56875.1]
CBM50
  M655_024785 [QHZ59271.1]
  M655_018280 (SafA) [QHZ57442.1]
  M655_011965 [QHZ56314.1]
  M655_016865 [QHZ57198.1]
  M655_026135 [QHZ58823.1]
  M655_014705 [QHZ56795.1]
  M655_012275 [QHZ56368.1]
  M655_000970 [QHZ54332.1]
CBM50+CBM50
  M655_002520 [QHZ54622.1]
CBM50+CBM50+CBM50
  M655_008405 [QHZ55674.1]
CBM50+CBM50+GH18
  M655_013045 [QHZ56502.1]
CBM50+GH23
  M655_026130 [QHZ58822.1]